Polypeptide chain elongation in Slackia heliotrinireducens DSM 20476

Class: Protein biosynthesis. Proteins placed by automatic annotation (unreviewed entries).

Other members. Genes: efp (Shel_07870, C7N4K8)
